A KEGG organism pathway
Organism: Archaeoglobus veneficus (Prokaryotes > Archaea > Methanobacteriota > Archaeoglobus)
Genes are placed on KEGG's reference pathway by orthology. The organism may not use every step.

## Reactions
* L-Tyrosine <=> 3-(4-Hydroxyphenyl)pyruvate. L-Tyrosine + 2-Oxoglutarate <=> 3-(4-Hydroxyphenyl)pyruvate + L-Glutamate (R00734, EC 2.6.1.1, 2.6.1.9). Catalysed by aspartate aminotransferase: Arcve_1070; histidinol-phosphate aminotransferase: Arcve_0280, Arcve_2086.

This pathway is Novobiocin biosynthesis - Archaeoglobus veneficus.
KEGG pathway ave00401
Class: Metabolism > Biosynthesis of other secondary metabolites
